Vesicle trafficking > endocytic trafficking > endocytic recycling
Helianthus annuus, MapMan bin assignment (PLAZA 5.0)

Identifier: 22.4.4
Parent bin: Vesicle trafficking > endocytic trafficking
Child terms with annotated genes: Vesicle trafficking > endocytic trafficking > endocytic recycling > regulatory protein (EHD) (3)

Vesicle trafficking > endocytic trafficking > endocytic recycling > regulatory protein (EHD) (3):
HanXRQChr03g0076801, HanXRQChr11g0334331, HanXRQChr15g0470851
